Organism: Chytriomyces confervae. Proteins placed by automatic annotation (unreviewed entries).

Member: succinate dehydrogenase (EC 1.3.5.1). Genes: CcCBS67573_g05528 (A0A507FD51)
  a quinone + succinate = fumarate + a quinol [RHEA:40523]
Other members. Genes: CcCBS67573_g01805 (A0A507FMV6)

Pathway: oxidative phosphorylation (energy metabolism) in Chytriomyces confervae.
